One subsystem of AGORA2 Cetobacterium somerae ATCC BAA 47401, a genome-scale metabolic model of Cetobacterium somerae ATCC BAA 47401, version 2.01: 20 reactions and 10 genes.

1. (R)-2,3-Dihydroxy-3-methylpentanoate:NADP+ oxidoreductase, EC 1.1.1.86
   (R)-2,3-Dihydroxy-3-methylpentanoate + NADP+ <=> (R)-3-Hydroxy-3-methyl-2-oxopentanoate + H+ + NADPH  (cytosol)
   Genes: g.209858.CDS.1254 or g.209858.CDS.1254
   MetaNetX MNXR83171

2. (S)-2-Aceto-2-hydroxybutanoate isomerase, EC 1.1.1.86, 5.4.99.3
   (S)-2-Aceto-2-hydroxybutanoate <=> (R)-3-Hydroxy-3-methyl-2-oxopentanoate  (cytosol)
   Genes: g.209858.CDS.1254 or g.209858.CDS.1254
   MetaNetX MNXR76597

3. acyl-CoA dehydrogenase (Isobutiryl-CoA), EC 1.3.8.1
   2 isobutyryl-CoA(4-) + O2 => 2 2-Methylprop-2-enoyl-CoA + 2 H2O  (cytosol)
   Genes: g.209858.CDS.2166
   MetaNetX MNXR428

4. dihydroxy-acid dehydratase (2,3-dihydroxy-3-methylbutanoate), EC 4.2.1.9
   (R)-2,3-Dihydroxy-3-methylbutanoate => 3-methyl-2-oxobutanoate + H2O  (cytosol)
   Genes: g.209858.CDS.1472
   MetaNetX MNXR68691

5. Valine Transaminase, EC 2.6.1.42, 2.6.1.6
   2-Oxoglutarate + L-valine <=> 3-methyl-2-oxobutanoate + L-glutamate  (cytosol)
   Genes: g.209858.CDS.2015
   KEGG R01214; MetaNetX MNXR96230

6. Isoleucine Transaminase, EC 2.6.1.42
   2-Oxoglutarate + L-isoleucine <=> 3-methyl-2-oxopentanoate + L-glutamate  (cytosol)
   Genes: g.209858.CDS.2015
   Rhea 24804; KEGG R02199; MetaNetX MNXR96228

7. 2-oxoisovalerate dehydrogenase (acylating; 3-methyl-2-oxopentanoate), EC 1.2.1.25
   3-methyl-2-oxopentanoate + CoA + NAD+ => 2-methylbutanoyl-CoA(4-) + CO2 + NADH  (cytosol)
   MetaNetX MNXR79602

8. (S)-2-methylbutanoyl-CoA:oxygen 2,3-oxidoreductase, EC 1.3.8.1
   2 2-methylbutanoyl-CoA(4-) + O2 => 2 2-methylcrotonoyl-CoA(4-) + 2 H2O  (cytosol)
   Genes: g.209858.CDS.2166
   MetaNetX MNXR79601

9. Leucine Transaminase, EC 2.6.1.42, 2.6.1.6, 2.6.1.67
   2-Oxoglutarate + L-leucine <=> 4-methyl-2-oxopentanoate + L-glutamate  (cytosol)
   Genes: g.209858.CDS.2015
   Rhea 18324; KEGG R01090; MetaNetX MNXR96229

10. 2-oxoisovalerate dehydrogenase (acylating; 4-methyl-2-oxopentaoate), EC 1.2.1.25
   4-methyl-2-oxopentanoate + CoA + NAD+ <=> CO2 + Isovaleryl-CoA + NADH  (cytosol)
   MetaNetX MNXR3955

11. Dihydroxy-acid dehydratase (2,3-dihydroxy-3-methylpentanoate), EC 4.2.1.9
   (R)-2,3-Dihydroxy-3-methylpentanoate => 3-methyl-2-oxopentanoate + H2O  (cytosol)
   Genes: g.209858.CDS.1472
   MetaNetX MNXR79704

12. ketol-acid reductoisomerase (2,3-dihydroxy-3-methylbutanoate), EC 1.1.1.86
   (R)-2,3-Dihydroxy-3-methylbutanoate + NADP+ <=> (S)-2-Acetolactate + H+ + NADPH  (cytosol)
   Genes: g.209858.CDS.1254 or g.209858.CDS.1254
   MetaNetX MNXR69294

13. 2-Acetolactate pyruvate-lyase (carboxylating), EC 2.2.1.6
   (S)-2-Acetolactate + Thiamine diphosphate <=> Hydroxy ethyl Thiamin diphosphate + Pyruvate  (cytosol)
   Genes: g.209858.CDS.1240 and g.209858.CDS.1075
   MetaNetX MNXR70454

14. (S)-2-Aceto-2-hydroxybutanoate pyruvate-lyase (carboxylating), EC 2.2.1.6
   2-Oxobutanoate + Hydroxy ethyl Thiamin diphosphate <=> (S)-2-Aceto-2-hydroxybutanoate + Thiamine diphosphate  (cytosol)
   Genes: g.209858.CDS.1240 and g.209858.CDS.1075
   MetaNetX MNXR79679

15. pyruvatethiamin diphosphate acetaldehydetransferase, EC 2.2.1.6
   H+ + Pyruvate + Thiamine diphosphate => CO2 + Hydroxy ethyl Thiamin diphosphate  (cytosol)
   Genes: g.209858.CDS.1075 and g.209858.CDS.1240
   MetaNetX MNXR73600

16. (S)-2-Acetolactate isomerase, EC 5.4.99.3, 1.1.1.86
   (S)-2-Acetolactate <=> 2-Oxo-3-hydroxyisovalerate  (cytosol)
   Genes: g.209858.CDS.1254
   MetaNetX MNXR74397

17. ketol-acid reductoisomerase (2,3-dihydroxy-3-methylbutanoate), EC 1.1.1.86
   (R)-2,3-Dihydroxy-3-methylbutanoate + NADP+ <=> 2-Oxo-3-hydroxyisovalerate + H+ + NADPH  (cytosol)
   Genes: g.209858.CDS.1254 or g.209858.CDS.1254
   MetaNetX MNXR74267

18. 2-Methylacetyl-CoA thiolase, EC 2.3.1.16
   2-methylacetoacetyl-CoA(4-) + CoA => Acetyl-CoA + Propanoyl-CoA  (cytosol)
   Genes: g.209858.CDS.2485 or g.209858.CDS.1379
   MetaNetX MNXR342

19. Methylmalonyl Coenzyme A Decarboxylase, EC 4.1.1.9
   H+ + (S)-methylmalonyl-CoA(5-) => CO2 + Propanoyl-CoA  (cytosol)
   MetaNetX MNXR74464

20. 3-oxoacid CoA-transferase (Succinyl-CoA: acetoacetate), EC 2.8.3.5
   Acetoacetate + Succinyl-CoA => Acetoacetyl-CoA + Succinate  (cytosol)
   Genes: g.209858.CDS.2147 and g.209858.CDS.2659

Genes: g.209858.CDS.1254, g.209858.CDS.1240, g.209858.CDS.1075, g.209858.CDS.2166, g.209858.CDS.1472, g.209858.CDS.2015, g.209858.CDS.2485, g.209858.CDS.1379, g.209858.CDS.2147, g.209858.CDS.2659

Subsystem: Valine, leucine, and isoleucine metabolism